Gut microbiome atlas model msp_0887: Thiamine metabolism
Organism: unclassified Lachnospiraceae (metagenomic species pangenome msp_0887)
11 reactions.
The model file names no subsystems; reactions are grouped by the subsystem or pathway that their identifiers have in BiGG, VMH, KEGG or MetaCyc, so a group may be only a fragment of its pathway.

- Pyruvate + H+ + Glyceraldehyde3-phosphate => CO2 + 1-deoxy-D-xylulose5-phosphate in the cytosol. 1-Deoxy-D-xylulose-5-phosphate pyruvate-lyase (carboxylating) (EC 2.2.1.7), no gene assigned.
- L-Cysteine + C15811 <=> L-Alanine + C15812 in the cytosol. L-cysteine:[ThiI] sulfurtransferase (EC 2.8.1.7), no gene assigned.
- H2O + TPP => Phosphate + H+ + Thiamine phosphate in the cytosol. Thiamin diphosphate phosphohydrolase (EC 3.6.1.15), no gene assigned.
- H2O + Thiamine phosphate => Phosphate + H+ + Thiamin in the cytosol. thiamin phosphatase, extracellular (EC 3.1.3.-, 3.1.3.2), no gene assigned.
- ATP + Thiamin => AMP + TPP in the cytosol. ATP:thiamin pyrophosphotransferase (EC 2.7.6.2), no gene assigned.
- ATP + TPP <=> ADP + Thiamin triphosphate in the cytosol. ATP:thiamin pyrophosphotransferase (EC 2.7.4.15, 2.7.6.2), no gene assigned.
- H2O + Thiamin => H+ + Toxopyrimidine + 4-Methyl-5--2-hydroxyethyl-thiazole in the cytosol. Thiamin hydrolase (EC 3.5.99.2), no gene assigned.
- ATP + Toxopyrimidine => ADP + 4-Amino-5-phosphomethyl-2-methylpyrimidine in the cytosol. ATP:4-amino-5-hydroxymethyl-2-methylpyrimidine 5-phosphotransferase (EC 2.7.1.49), no gene assigned.
- ATP + 4-Amino-5-phosphomethyl-2-methylpyrimidine <=> ADP + 4-Amino-2-methyl-5-diphosphomethylpyrimidine in the cytosol. ATP:4-amino-2-methyl-5-phosphomethylpyrimidine phosphotransferase (EC 2.7.4.7), no gene assigned.
- H+ + 4-Methyl-5--2-phosphoethyl-thiazole + 4-Amino-2-methyl-5-diphosphomethylpyrimidine <=> PPi + Thiamine phosphate in the cytosol. 2-Methyl-4-amino-5-hydroxymethylpyrimidine-diphosphate:4-methyl-5- (EC 2.5.1.3), no gene assigned.
- ATP + 4-Methyl-5--2-hydroxyethyl-thiazole => ADP + 4-Methyl-5--2-phosphoethyl-thiazole in the cytosol. ATP:4-methyl-5-(2-hydroxyethyl)-thiazole 2-phosphotransferase (EC 2.7.1.50), no gene assigned.